Nitrate reduction (assimilation) in Rahnella sikkimica

Class: Nitrogen metabolism. Proteins placed by automatic annotation (unreviewed entries).

Other members. Genes: BV494_15315 (A0A2L1UTD2)
